Organism: Thalassococcus profundi. Proteins placed by automatic annotation (unreviewed entries).

Member: phosphatidylglycerol--prolipoprotein diacylglyceryl transferase (EC 2.5.1.145). Genes: lgt (DU478_14050, A0A369TJP9), lgt (DU478_20325, A0A369TND5)
  L-cysteinyl-[prolipoprotein] + a 1,2-diacyl-sn-glycero-3-phospho-(1'-sn-glycerol) = an S-1,2-diacyl-sn-glyceryl-L-cysteinyl-[prolipoprotein] + sn-glycerol 1-phosphate + H(+) [RHEA:56712]

Pathway: lipoprotein biosynthesis (diacylglyceryl transfer) (protein modification) in Thalassococcus profundi.
